D-ribose degradation in Brachybacterium phenoliresistens

Class: Carbohydrate metabolism. Proteins placed by automatic annotation (unreviewed entries).

Sub-pathway: D-ribose 5-phosphate from beta-D-ribopyranose
Step 2 of 2: ribokinase (EC 2.7.1.15). Genes: rbsK (BF93_09260, Z9JN48)
  D-ribose + ATP = D-ribose 5-phosphate + ADP + H(+) [RHEA:13697]
